Dimethylallyl diphosphate biosynthesis in Campylobacter aviculae

Class: Isoprenoid biosynthesis. Proteins placed by automatic annotation (unreviewed entries).

Sub-pathway: dimethylallyl diphosphate from (2E)-4-hydroxy-3-methylbutenyl diphosphate
Step 1 of 1: 4-hydroxy-3-methylbut-2-enyl diphosphate reductase (EC 1.17.7.4). Genes: ispH (CQA76_04605, A0A4V6YB44)
  dimethylallyl diphosphate + 2 oxidized [2Fe-2S]-[ferredoxin] + H2O = (2E)-4-hydroxy-3-methylbut-2-enyl diphosphate + 2 reduced [2Fe-2S]-[ferredoxin] + 2 H(+) [RHEA:24825]
  isopentenyl diphosphate + 2 oxidized [2Fe-2S]-[ferredoxin] + H2O = (2E)-4-hydroxy-3-methylbut-2-enyl diphosphate + 2 reduced [2Fe-2S]-[ferredoxin] + 2 H(+) [RHEA:24488]
